Hopanoid biosynthesis in Afipia carboxidovorans OM5

Class: Secondary metabolite biosynthesis. Proteins placed by automatic annotation (unreviewed entries).

Other members. Genes: shc (OCA5_c13970, B6JG70)
